A KEGG organism pathway
Organism: Methanobacterium subterraneum (Prokaryotes > Archaea > Methanobacteriota > Methanobacterium)
The steps and any description are KEGG's general ones. This genome's genes are matched to them by orthology.

Reactions:
  L-Tyrosine => L-Tyrosyl-tRNA(Tyr). ATP + L-Tyrosine + tRNA(Tyr) <=> AMP + Diphosphate + L-Tyrosyl-tRNA(Tyr) (R02918, EC 6.1.1.1). Catalysed by tyrosyl-tRNA synthetase: BK009_06430.
  L-Alanine => L-Alanyl-tRNA. ATP + L-Alanine + tRNA(Ala) <=> AMP + Diphosphate + L-Alanyl-tRNA (R03038, EC 6.1.1.7). Catalysed by alanyl-tRNA synthetase: BK009_00260.
  L-Arginine => L-Arginyl-tRNA(Arg). ATP + L-Arginine + tRNA(Arg) <=> AMP + Diphosphate + L-Arginyl-tRNA(Arg) (R03646, EC 6.1.1.19). Catalysed by arginyl-tRNA synthetase: BK009_09645.
  L-Aspartate => L-Aspartyl-tRNA(Asn). ATP + L-Aspartate + tRNA(Asn) <=> AMP + Diphosphate + L-Aspartyl-tRNA(Asn) (R03647, EC 6.1.1.23). Catalysed by nondiscriminating aspartyl-tRNA synthetase: BK009_02880.
  L-Asparaginyl-tRNA(Asn) => L-Aspartyl-tRNA(Asn). L-Asparaginyl-tRNA(Asn) + L-Glutamate + Orthophosphate + ADP <=> L-Aspartyl-tRNA(Asn) + L-Glutamine + ATP + H2O (R04212, EC 6.3.5.6). Catalysed by aspartyl-tRNA(Asn)/glutamyl-tRNA(Gln) amidotransferase subunit A: BK009_09865; aspartyl-tRNA(Asn)/glutamyl-tRNA(Gln) amidotransferase subunit B: BK009_07720.
  L-Cysteine => L-Cysteinyl-tRNA(Cys). ATP + L-Cysteine + tRNA(Cys) <=> AMP + Diphosphate + L-Cysteinyl-tRNA(Cys) (R03650, EC 6.1.1.16). Catalysed by cysteinyl-tRNA synthetase: BK009_02480.
  Glutaminyl-tRNA => L-Glutamyl-tRNA(Gln). Glutaminyl-tRNA + L-Glutamate + Orthophosphate + ADP <=> L-Glutamyl-tRNA(Gln) + L-Glutamine + ATP + H2O (R03905, EC 6.3.5.7). Catalysed by aspartyl-tRNA(Asn)/glutamyl-tRNA(Gln) amidotransferase subunit A: BK009_09865; aspartyl-tRNA(Asn)/glutamyl-tRNA(Gln) amidotransferase subunit B: BK009_07720; glutamyl-tRNA(Gln) amidotransferase subunit E: BK009_10695; glutamyl-tRNA(Gln) amidotransferase subunit D: BK009_10690.
  Glycine => Glycyl-tRNA(Gly). ATP + Glycine + tRNA(Gly) <=> AMP + Diphosphate + Glycyl-tRNA(Gly) (R03654, EC 6.1.1.14). Catalysed by glycyl-tRNA synthetase: BK009_05595.
  L-Histidine => L-Histidyl-tRNA(His). ATP + L-Histidine + tRNA(His) <=> AMP + Diphosphate + L-Histidyl-tRNA(His) (R03655, EC 6.1.1.21). Catalysed by histidyl-tRNA synthetase: BK009_05815.
  L-Isoleucine => L-Isoleucyl-tRNA(Ile). ATP + L-Isoleucine + tRNA(Ile) <=> AMP + Diphosphate + L-Isoleucyl-tRNA(Ile) (R03656, EC 6.1.1.5). Catalysed by isoleucyl-tRNA synthetase: BK009_09095.
  L-Leucine => L-Leucyl-tRNA. ATP + L-Leucine + tRNA(Leu) <=> AMP + Diphosphate + L-Leucyl-tRNA (R03657, EC 6.1.1.4). Catalysed by leucyl-tRNA synthetase: BK009_10050.
  L-Lysine => L-Lysyl-tRNA. ATP + L-Lysine + tRNA(Lys) <=> AMP + Diphosphate + L-Lysyl-tRNA (R03658, EC 6.1.1.6). Catalysed by lysyl-tRNA synthetase, class I: BK009_10305.
  L-Methionine => L-Methionyl-tRNA. ATP + L-Methionine + tRNA(Met) <=> AMP + Diphosphate + L-Methionyl-tRNA (R03659, EC 6.1.1.10). Catalysed by methionyl-tRNA synthetase: BK009_02810.
  L-Phenylalanine => L-Phenylalanyl-tRNA(Phe). ATP + L-Phenylalanine + tRNA(Phe) <=> AMP + Diphosphate + L-Phenylalanyl-tRNA(Phe) (R03660, EC 6.1.1.20). Catalysed by phenylalanyl-tRNA synthetase alpha chain: BK009_02205; phenylalanyl-tRNA synthetase beta chain: BK009_04370.
  L-Proline => L-Prolyl-tRNA(Pro). ATP + L-Proline + tRNA(Pro) <=> AMP + Diphosphate + L-Prolyl-tRNA(Pro) (R03661, EC 6.1.1.15). Catalysed by prolyl-tRNA synthetase: BK009_04140.
  L-Serine => L-Seryl-tRNA(Ser). ATP + L-Serine + tRNA(Ser) <=> AMP + Diphosphate + L-Seryl-tRNA(Ser) (R03662, EC 6.1.1.11). Catalysed by seryl-tRNA synthetase: BK009_07270.
  L-Threonine => L-Threonyl-tRNA(Thr). ATP + L-Threonine + tRNA(Thr) <=> AMP + Diphosphate + L-Threonyl-tRNA(Thr) (R03663, EC 6.1.1.3). Catalysed by threonyl-tRNA synthetase: BK009_09665.
  L-Tryptophan => L-Tryptophanyl-tRNA(Trp). ATP + L-Tryptophan + tRNA(Trp) <=> AMP + Diphosphate + L-Tryptophanyl-tRNA(Trp) (R03664, EC 6.1.1.2). Catalysed by tryptophanyl-tRNA synthetase: BK009_05855.
  L-Valine => L-Valyl-tRNA(Val). ATP + L-Valine + tRNA(Val) <=> AMP + Diphosphate + L-Valyl-tRNA(Val) (R03665, EC 6.1.1.9). Catalysed by valyl-tRNA synthetase: BK009_04380.
  L-Aspartate => L-Aspartyl-tRNA(Asp). tRNA(Asp) + L-Aspartate + ATP <=> L-Aspartyl-tRNA(Asp) + Diphosphate + AMP (R05577, EC 6.1.1.23). Catalysed by nondiscriminating aspartyl-tRNA synthetase: BK009_02880.
  L-Glutamate => L-Glutamyl-tRNA(Glu). tRNA(Glu) + L-Glutamate + ATP <=> L-Glutamyl-tRNA(Glu) + Diphosphate + AMP (R05578, EC 6.1.1.17). Catalysed by glutamyl-tRNA synthetase: BK009_04640.
  L-Serine => L-Seryl-tRNA(Sec). ATP + L-Serine + tRNA(Sec) <=> AMP + Diphosphate + L-Seryl-tRNA(Sec) (R08218, EC 6.1.1.11). Catalysed by seryl-tRNA synthetase: BK009_07270.
  L-Seryl-tRNA(Sec) => L-Selenocysteinyl-tRNA(Sec). L-Seryl-tRNA(Sec) + Selenophosphoric acid <=> L-Selenocysteinyl-tRNA(Sec) + Orthophosphate (R08219, EC 2.9.1.1). Catalysed by L-seryl-tRNA(Ser) seleniumtransferase: BK009_04925.
  O-Phospho-L-serine => O-Phosphoseryl-tRNA(Cys). O-Phospho-L-serine + tRNA(Cys) + ATP <=> O-Phosphoseryl-tRNA(Cys) + Diphosphate + AMP (R08576, EC 6.1.1.27). Catalysed by O-phosphoseryl-tRNA synthetase: BK009_09900.
  O-Phosphoseryl-tRNA(Cys) => L-Cysteinyl-tRNA(Cys). O-Phosphoseryl-tRNA(Cys) + Hydrogen sulfide <=> L-Cysteinyl-tRNA(Cys) + Orthophosphate (R08577, EC 2.5.1.73). Catalysed by Sep-tRNA:Cys-tRNA synthetase: BK009_11800.

Other genes on the map:
  BK009_07940: tRNA-Ala [K14218]
  BK009_06570: tRNA-Ala [K14218]
  BK009_00570: tRNA-Ala [K14218]
  BK009_10175: tRNA-Arg [K14219]
  BK009_08745: tRNA-Arg [K14219]
  BK009_08750: tRNA-Arg [K14219]
  BK009_09250: tRNA-Arg [K14219]
  BK009_07730: tRNA-Asn [K14220]
  BK009_10940: tRNA-Asp [K14221]
  BK009_02485: tRNA-Cys [K14222]
  BK009_08355: tRNA-Cys [K14222]
  BK009_04285: tRNA-Gln [K14223]
  BK009_04695: tRNA-Gln [K14223]
  BK009_07050: tRNA-Gln [K14223]
  BK009_07740: tRNA-Glu [K14224]
  BK009_00490: tRNA-Gly [K14225]
  BK009_00485: tRNA-Gly [K14225]
  BK009_07750: tRNA-His [K14226]
  BK009_01250: tRNA-Ile [K14227]
  BK009_06760: tRNA-Leu [K14228]
  BK009_07745: tRNA-Leu [K14228]
  BK009_07805: tRNA-Leu [K14228]
  BK009_07810: tRNA-Leu [K14228]
  BK009_11705: tRNA-Leu [K14228]
  BK009_10945: tRNA-Lys [K14229]
  BK009_07800: tRNA-Lys [K14229]
  BK009_10540: tRNA-Met [K14230]
  BK009_07735: tRNA-Met [K14230]
  BK009_08685: tRNA-Met [K14230]
  BK009_01735: tRNA-Phe [K14231]
  BK009_10930: tRNA-Pro [K14232]
  BK009_04740: tRNA-Ser [K14233]
  BK009_05235: tRNA-Ser [K14233]
  BK009_11460: tRNA-Ser [K14233]
  BK009_11010: tRNA-Ser [K14233]
  BK009_02260: tRNA-Thr [K14234]
  BK009_06755: tRNA-Thr [K14234]
  BK009_10925: tRNA-Thr [K14234]
  BK009_10935: tRNA-Tyr [K14236]
  BK009_09585: tRNA-Val [K14237]
  BK009_09580: tRNA-Val [K14237]
  BK009_01740: tRNA-Val [K14237]

This pathway is Aminoacyl-tRNA biosynthesis - Methanobacterium subterraneum.
KEGG pathway msub00970
Class: Genetic Information Processing > Translation
